# alcohol-related birth defects

Organism: Mus musculus
Source: Rat Genome Database disease ontology annotations
Evidence codes: ISO sequence orthology

A fetal alcohol spectrum disorder that results in damage to organs, bones, or muscles due to prenatal alcohol exposure.

Genes annotated directly (3):
- Ank3 (ankyrin 3, epithelial): ISO PMID:29109170
- Arhgef10 (Rho guanine nucleotide exchange factor 10): ISO PMID:31372216
- Rps6ka1 (ribosomal protein S6 kinase A1): ISO PMID:29109170

Identifier: DOID:0050668
Synonyms: alcohol fetopathy; alcohol-related birth defect; ARBD
Parent terms: is a fetal alcohol spectrum disorder
